L-kynurenine degradation in Flavobacterium magnum

Class: Amino-acid degradation. Proteins placed by automatic annotation (unreviewed entries).

Sub-pathway: L-alanine and anthranilate from L-kynurenine
Step 1 of 1: kynureninase (EC 3.7.1.3). Genes: kynU (HYN48_05875, A0A2S0REC6)
  L-kynurenine + H2O = anthranilate + L-alanine + H(+) [RHEA:16813]
  3-hydroxy-L-kynurenine + H2O = 3-hydroxyanthranilate + L-alanine + H(+) [RHEA:25143]
